EMBL GEMs Paracoccus isoporae DSM 22220: Cysteine Metabolism
Organism: Paracoccus isoporae DSM 22220
11 reactions and 15 genes.
The model file names no subsystems; reactions are grouped by the subsystem or pathway that their identifiers have in BiGG, VMH, KEGG or MetaCyc, so a group may be only a fragment of its pathway.

- Cys-Gly + H2O → L-Cysteine + Glycine in the cytosol. Alanyl aminopeptidase (cys-gly) (EC 3.4.13.18), encoded by WP_090520212.1 or WP_090520314.1 or WP_090521539.1 or WP_090525610.1.
- O-Acetyl-L-serine + Reduced thioredoxin + Thiosulfate ⇌ Acetate + L-Cysteine + H+ + Sulfite + Oxidized thioredoxin in the cytosol. Cysteine synthase  Thiosulfate (EC 2.5.1.47, 2.5.1.49, 4.2.99.8), no gene assigned.
- L-Cysteine + H2O → Hydrogen sulfide + Ammonium + Pyruvate in the cytosol. Cysteine Desulfhydrase (EC 4.4.1.8), encoded by WP_090524206.1.
- O-Acetyl-L-serine + Hydrogen sulfide → Acetate + L-Cysteine + H+ in the cytosol. Cysteine synthase (EC 2.5.1.65), encoded by WP_090522636.1 or WP_090525700.1.
- ATP + GTP + H2O + Sulfate → Adenosine 5'-phosphosulfate + GDP + Phosphate + Diphosphate in the cytosol. Sulfate adenyltransferase (EC 2.7.7.4), encoded by WP_090521684.1.
- Adenosine 5'-phosphosulfate + ATP → ADP + H+ + 3'-Phosphoadenylyl sulfate in the cytosol. Adenylyl-sulfate kinase (EC 2.7.1.25), encoded by WP_090520520.1.
- 3'-Phosphoadenylyl sulfate + Reduced thioredoxin → 2 H+ + Adenosine 3',5'-bisphosphate + Sulfite + Oxidized thioredoxin in the cytosol. Phosphoadenylyl-sulfate reductase (thioredoxin) (EC 1.8.4.8), encoded by WP_090520710.1 or WP_090520742.1.
- H2O + Adenosine 3',5'-bisphosphate → AMP + Phosphate in the cytosol. 3',5'-bisphosphate nucleotidase (EC 3.1.3.7), encoded by WP_090522227.1.
- Glutaredoxin (reduced) + 3'-Phosphoadenylyl sulfate → Glutaredoxin (oxidized) + 2 H+ + Adenosine 3',5'-bisphosphate + Sulfite in the cytosol. Phosphoadenylyl-sulfate reductase (glutaredoxin) (EC 1.8.4.8), encoded by WP_090523903.1.
- Acetyl-CoA + L-Serine ⇌ O-Acetyl-L-serine + CoA in the cytosol. Serine O-acetyltransferase (EC 2.3.1.30), encoded by WP_090524697.1.
- O-Acetyl-L-serine + Thiosulfate → Acetate + S-Sulfo-L-cysteine in the cytosol. O-acetyl-L-serine sulfhydrylase (EC 2.5.1.47), encoded by WP_090523994.1 or WP_090524206.1.